# Protein export - Helicobacter mastomyrinus
KEGG pathway hmy03060
Organism: Helicobacter mastomyrinus (Prokaryotes > Bacteria > Campylobacterota > Helicobacter)
Projected from a reference pathway through KEGG orthologs, so not all of it need apply to this organism.
Only part of this genome's gene assignments is listed here.
Class: Genetic Information Processing > Folding, sorting and degradation

The protein export is the active transport of proteins from the cytoplasm to the exterior of the cell, or to the periplasmic compartment in Gram-negative bacteria. The sec dependent pathway is the general protein export system that transports newly synthesized proteins into or across the cell membrane. The translocation channel is formed from a conserved trimeric membrane protein complex, called the Sec61/SecY complex. The twin-arginine translocation (Tat) pathway is another protein transport system that transports folded proteins in bacteria, archaea, and chloroplasts. Many Tat systems comprise three functionally different membrane proteins, TatA, TatB, and TatC, but TatA and TatE seem to have overlapping functions, with TatA having by far the more important role.

## Genes
  secA (V3I05_01005): preprotein translocase subunit SecA [K03070; EC 7.4.2.8]
  secE (V3I05_01205): preprotein translocase subunit SecE [K03073]
  secF (V3I05_01870): preprotein translocase subunit SecF [K03074]
  secG (V3I05_08680): preprotein translocase subunit SecG [K03075]
  secY (V3I05_02435): preprotein translocase subunit SecY [K03076]
  lepB (V3I05_09070): signal peptidase I [K03100; EC 3.4.21.89]
  lspA (V3I05_00195): signal peptidase II [K03101; EC 3.4.23.36]
  ffh (V3I05_06295): signal recognition particle subunit SRP54 [K03106; EC 3.6.5.4]
  ftsY (V3I05_07500): fused signal recognition particle receptor [K03110]
  tatA (V3I05_06050): sec-independent protein translocase protein TatA [K03116]
  tatB (V3I05_07685): sec-independent protein translocase protein TatB [K03117]
  tatC (V3I05_07690): sec-independent protein translocase protein TatC [K03118]
  yajC (V3I05_01880): preprotein translocase subunit YajC [K03210]
  yidC (V3I05_09420): YidC/Oxa1 family membrane protein insertase [K03217]
